1-deoxy-D-xylulose 5-phosphate biosynthesis in Buchnera aphidicola (Schlechtendalia chinensis)

Class: Metabolic intermediate biosynthesis. Proteins placed by automatic annotation (unreviewed entries).

Sub-pathway: 1-deoxy-D-xylulose 5-phosphate from D-glyceraldehyde 3-phosphate and pyruvate
Step 1 of 1: 1-deoxy-D-xylulose-5-phosphate synthase (EC 2.2.1.7). Genes: dxs (XW81_02110, A0A172WDW8)
  D-glyceraldehyde 3-phosphate + pyruvate + H(+) = 1-deoxy-D-xylulose 5-phosphate + CO2 [RHEA:12605]
